Rap1 signaling pathway - Vulpes lagopus (Arctic fox)
KEGG pathway vlg04015
Organism: Vulpes lagopus (Arctic fox) (Eukaryotes > Animals > Mammals > Carnivora)
The steps and any description are KEGG's general ones. This genome's genes are matched to them by orthology.
Class: Environmental Information Processing > Signal transduction

Rap1 is a small GTPase that controls diverse processes, such as cell adhesion, cell-cell junction formation and cell polarity. Like all G proteins, Rap1 cycles between an inactive GDP-bound and an active GTP-bound conformation. A variety of extracellular signals control this cycle through the regulation of several unique guanine nucleotide exchange factors (GEFs) and GTPase activating proteins (GAPs). Rap1 plays a dominant role in the control of cell-cell and cell-matrix interactions by regulating the function of integrins and other adhesion molecules in various cell types. Rap1 also regulates MAP kinase (MAPK) activity in a manner highly dependent on the context of cell types.

## Interactions and regulation (reference wiring, genes placed by orthology)
* Key: -> activation, -| inhibition, => induced expression, =| repressed expression, --- binding, -+- dissociation, ..> indirect effect, -/- lost interaction, ... state change.
* DRD2/CNR1 -> GNAI1 group (GNAI1, GNAI3, GNAI2, GNAO1)
* Calcium cation --- CALML4 group (CALML4, CALM3, CALML5, CALM2, CALM1, CALML6, 121485677 [CALM], 121478795 [CALM], 121496486 [CALM], 121493375 [CALM])
* CALML4 group -> ADCY1 group (ADCY1, ADCY2, ADCY3, ADCY4, ADCY5, ADCY6, ADCY7, ADCY8, ADCY9, 121492610 [ADCY1])
* ADCY1 group -> 3',5'-Cyclic AMP
* 3',5'-Cyclic AMP -> RAPGEF3/RAPGEF4
* RAPGEF3/RAPGEF4 -> RAP1A/RAP1B/121476667 [RAP1B]
* MRAS -| RAPGEF5
* RAPGEF5 -> RAP1A/RAP1B/121476667 [RAP1B]
* GDP --- RAP1A/RAP1B/121476667 [RAP1B]
* DOCK4 -> RAP1A/RAP1B/121476667 [RAP1B]
* RAP1GAP -> RAP1A/RAP1B/121476667 [RAP1B]
* RAP1A/RAP1B/121476667 [RAP1B] -> APBB1IP; ARAP3; the complex of SRC + FARP2; the complex of VAV2/VAV3/VAV1 + TIAM1; AFDN; KRIT1; RGS14; RASSF5; PRKD2/PRKD3/PRKD1; BRAF; MAP2K3/MAP2K6; PIK3CA group (PIK3CA, PIK3CB, PIK3CD, PIK3R1, PIK3R2, 121481416 [PIK3R1_2_3]); PLCE1
* RAP1A/RAP1B/121476667 [RAP1B] -| ID1; RALGDS
* RALGDS -> RALA/RALB; RAC1 group (RAC1, RAC2, RAC3, 121479474 [RAC1])
* ID1 -| THBS1
* ARAP3 -> RHOA
* RHOA -> ACTG1 group (ACTG1, ACTB, 121483270 [ACTB_G1], 121477556 [ACTB_G1])
* APBB1IP -> TLN2/TLN1; PFN2 group (PFN2, PFN3, PFN4, PFN1, 121482531 [PFN]); VASP/ENAH/EVL
* TLN2/TLN1 -> ITGA2B/ITGB3
* VASP/ENAH/EVL -> ACTG1 group
* PFN2 group -> ACTG1 group
* the complex of SRC + FARP2 -> CDC42/121484133 [CDC42]/121496975 [CDC42]
* CDC42/121484133 [CDC42]/121496975 [CDC42] -> ACTG1 group; the complex of PRKCZ/PRKCI + PARD6G/PARD6B/PARD6A + PARD3
* RASSF5 -> ITGAL group (ITGAL, ITGAM, ITGB2, ITGB1)
* RGS14 -> ITGAL group
* KRIT1 -> CTNNB1
* CTNNB1 -> CDH1/121500539 [CDH1]
* AFDN -> CTNND1
* AFDN -| SIPA1
* SIPA1 -> RAP1A/RAP1B/121476667 [RAP1B]
* CTNND1 -> CDH1/121500539 [CDH1]
* the complex of VAV2/VAV3/VAV1 + TIAM1 -> RAC1 group
* RAC1 group -> the complex of PRKCZ/PRKCI + PARD6G/PARD6B/PARD6A + PARD3
* PIK3CA group -> AKT3 group (AKT3, AKT2, AKT1, 121482375 [AKT])
* MAP2K3/MAP2K6 -> MAPK14 group (MAPK14, MAPK13, MAPK11, MAPK12)
* BRAF -> MAP2K1/MAP2K2
* MAP2K1/MAP2K2 -> MAPK1/MAPK3 (phosphorylation)
* PRKD2/PRKD3/PRKD1 -> ITGAL group
* F2R group (F2R, F2RL3, P2RY1, LPAR1, LPAR2, LPAR3, LPAR4, LPAR5, ADORA2A, ADORA2B) -> 121477898 [GNAS]/121477899 [GNAS]; GNAQ
* GNAQ -> PLCB2 group (PLCB2, PLCB1, PLCB4, PLCB3)
* PLCB2 group -> Diacylglycerol; Calcium cation
* Calcium cation -> RASGRP2
* RASGRP2 -> RAP1A/RAP1B/121476667 [RAP1B]
* Diacylglycerol -> RASGRP3
* RASGRP3 -> RAP1A/RAP1B/121476667 [RAP1B]
* 121477898 [GNAS]/121477899 [GNAS] -> ADCY1 group
* SIPA1L1 -> RAP1A/RAP1B/121476667 [RAP1B]
* SIPA1L2 -> RAP1A/RAP1B/121476667 [RAP1B]
* EGF group (EGF, FGF1, FGF2, FGF10, FGF20, FGF16, FGF7, FGF8, FGF18, FGF3, FGF6, FGF22, FGF9, FGF17, FGF5, FGF4, FGF19, FGF21, FGF23, NGF, INS, IGF1, PDGFA, PDGFB, PDGFC, PDGFD, CSF1, KITLG, VEGFA, VEGFB, PGF, VEGFC, VEGFD, HGF, ANGPT1, ANGPT2, ANGPT4, EFNA5, EFNA3, EFNA2, EFNA1) -> EGFR group (EGFR, FGFR1, FGFR2, FGFR3, FGFR4, NGFR, INSR, IGF1R, PDGFRA, PDGFRB, CSF1R, KIT, FLT1, FLT4, KDR, MET, TEK, EPHA2)
* EGFR group -> PLCB2 group; CRK/CRKL
* CRK/CRKL -> RAPGEF1
* RAPGEF1 -> RAP1A/RAP1B/121476667 [RAP1B]
* CDH1/121500539 [CDH1] -> RAPGEF1
* BCAR1 -> CRK/CRKL
* CTNNB1 -> MAGI1/MAGI2/MAGI3
* MAGI1/MAGI2/MAGI3 -> RAPGEF2/RAPGEF6
* RAPGEF2/RAPGEF6 -> RAP1A/RAP1B/121476667 [RAP1B]
* LAT -> the complex of LCP2 + FYB1 + SKAP1
* PLCG1 -> Diacylglycerol; Calcium cation
* Diacylglycerol -> PRKCA/PRKCB/PRKCG
* PRKCA/PRKCB/PRKCG -> PRKD2/PRKD3/PRKD1
* PRKD2/PRKD3/PRKD1 -> RAP1A/RAP1B/121476667 [RAP1B]
* the complex of LCP2 + SKAP1 -> RAP1A/RAP1B/121476667 [RAP1B]
* GTP --- RAP1A/RAP1B/121476667 [RAP1B]
* HRAS group (HRAS, KRAS, NRAS, RRAS) -> BRAF; RAF1; PLCE1
* HRAS group --- GTP
* RAF1 -> MAP2K1/MAP2K2

## Genes
* RAP1A (121490661): ras-related protein Rap-1A [K04353]
* 121476667: ras-related protein Rap-1b-like [K07836]
* RAP1B (121491095): ras-related protein Rap-1b [K07836]
* MRAS (121478704): ras-related protein M-Ras isoform X1 [K07831]
* RAPGEF5 (121474513): rap guanine nucleotide exchange factor 5 [K08019]
* DOCK4 (121474730): dedicator of cytokinesis protein 4 isoform X1 [K17697]
* GRIN1 (121473250): glutamate receptor ionotropic, NMDA 1 isoform X1 [K05208]
* GRIN2A (121488229): glutamate receptor ionotropic, NMDA 2A [K05209]
* GRIN2B (121479649): glutamate receptor ionotropic, NMDA 2B [K05210]
* CALML4 (121485632): calmodulin-like protein 4 [K02183]
* CALM3 (121485676): calmodulin-3 [K02183]
* 121485677: calmodulin-1 [K02183]
* 121478795: calmodulin-1 [K02183]
* 121496486: calmodulin-like protein 3 [K02183]
* CALML5 (121497964): calmodulin-like protein 5 [K02183]
* CALM2 (121490986): calmodulin-2 [K02183]
* CALM1 (121493011): calmodulin-1 [K02183]
* CALML6 (121500599): calmodulin-like protein 6 [K02183]
* 121493375: calmodulin-alpha-like [K02183]
* F2R (121489615): proteinase-activated receptor 1 [K03914]
* F2RL3 (121495758): proteinase-activated receptor 4 [K04236]
* P2RY1 (121479002): P2Y purinoceptor 1 [K04270]
* LPAR1 (121495881): lysophosphatidic acid receptor 1 [K04289]
* LPAR2 (121495507): lysophosphatidic acid receptor 2 isoform X1 [K04291]
* LPAR3 (121486420): lysophosphatidic acid receptor 3 isoform X1 [K04294]
* LPAR4 (121483391): lysophosphatidic acid receptor 4 [K04275]
* LPAR5 (121479718): lysophosphatidic acid receptor 5 [K08390]
* ADORA2A (121475373): adenosine receptor A2a isoform X1 [K04266]
* ADORA2B (121499505): adenosine receptor A2b isoform X1 [K04267]
* 121477898: guanine nucleotide-binding protein G(s) subunit alpha isoform X1 [K04632]
* 121477899: neuroendocrine secretory protein 55 [K04632]
* ADCY1 (121490100): adenylate cyclase type 1 [K08041; EC 4.6.1.1]
* 121492610: LOW QUALITY PROTEIN: adenylate cyclase type 1-like [K08041; EC 4.6.1.1]
* ADCY2 (121477531): adenylate cyclase type 2 [K08042; EC 4.6.1.1]
* ADCY3 (121491160): adenylate cyclase type 3 [K08043; EC 4.6.1.1]
* ADCY4 (121493259): adenylate cyclase type 4 isoform X1 [K08044; EC 4.6.1.1]
* ADCY5 (121501047): adenylate cyclase type 5 isoform X1 [K08045; EC 4.6.1.1]
* ADCY6 (121479760): adenylate cyclase type 6 isoform X1 [K08046; EC 4.6.1.1]
* ADCY7 (121497930): adenylate cyclase type 7 isoform X1 [K08047; EC 4.6.1.1]
* ADCY8 (121498514): adenylate cyclase type 8 isoform X1 [K08048; EC 4.6.1.1]
* ADCY9 (121486234): adenylate cyclase type 9 [K08049; EC 4.6.1.1]
* RAPGEF3 (121479984): rap guanine nucleotide exchange factor 3 isoform X1 [K08014]
* RAPGEF4 (121471317): rap guanine nucleotide exchange factor 4 isoform X1 [K04351]
* GNAQ (121484745): guanine nucleotide-binding protein G(q) subunit alpha [K04634]
* PLCB2 (121476506): 1-phosphatidylinositol 4,5-bisphosphate phosphodiesterase beta-2 isoform X1 [K05858; EC 3.1.4.11]
* PLCB1 (121477755): 1-phosphatidylinositol 4,5-bisphosphate phosphodiesterase beta-1 isoform X1 [K05858; EC 3.1.4.11]
* PLCB4 (121478236): 1-phosphatidylinositol 4,5-bisphosphate phosphodiesterase beta-4 isoform X1 [K05858; EC 3.1.4.11]
* PLCB3 (121472045): 1-phosphatidylinositol 4,5-bisphosphate phosphodiesterase beta-3 [K05858; EC 3.1.4.11]
* RASGRP3 (121491177): ras guanyl-releasing protein 3 [K12362]
* RASGRP2 (121501819): RAS guanyl-releasing protein 2 isoform X1 [K12361]
* EGF (121492863): pro-epidermal growth factor isoform X1 [K04357]
* FGF1 (121496849): fibroblast growth factor 1 isoform X1 [K18496]
* FGF2 (121493095): fibroblast growth factor 2 isoform X1 [K18497]
* FGF10 (121488316): fibroblast growth factor 10 [K04358]
* FGF20 (121489733): fibroblast growth factor 20 [K04358]
* FGF16 (121483251): fibroblast growth factor 16 isoform X1 [K04358]
* FGF7 (121484246): fibroblast growth factor 7 isoform X1 [K04358]
* FGF8 (121485347): fibroblast growth factor 8 isoform X1 [K04358]
* FGF18 (121486238): fibroblast growth factor 18 [K04358]
* FGF3 (121471654): fibroblast growth factor 3 [K04358]
* FGF6 (121479729): fibroblast growth factor 6 isoform X1 [K04358]
* FGF22 (121496013): fibroblast growth factor 22 isoform X1 [K04358]
* FGF9 (121497953): fibroblast growth factor 9 [K04358]
* FGF17 (121498143): fibroblast growth factor 17 isoform X1 [K04358]
* FGF5 (121493777): fibroblast growth factor 5 [K04358]
* FGF4 (121501375): fibroblast growth factor 4 [K04358]
* FGF19 (121471655): fibroblast growth factor 19 [K22603]
* FGF21 (121484859): fibroblast growth factor 21 [K22429]
* FGF23 (121480100): fibroblast growth factor 23 [K22428]
* NGF (121490401): beta-nerve growth factor [K02582]
* INS (121471415): insulin [K04526]
* IGF1 (121481162): insulin-like growth factor I isoform X1 [K05459]
* PDGFA (121487555): platelet-derived growth factor subunit A isoform X1 [K04359]
* PDGFB (121491690): platelet-derived growth factor subunit B isoform X1 [K17386]
* PDGFC (121481069): platelet-derived growth factor C isoform X1 [K05450]
* PDGFD (121499558): platelet-derived growth factor D isoform X1 [K05450]
* CSF1 (121487528): macrophage colony-stimulating factor 1 isoform X1 [K05453]
* KITLG (121481201): kit ligand isoform X1 [K05461]
* VEGFA (121486776): vascular endothelial growth factor A [K05448]
* VEGFB (121471253): vascular endothelial growth factor B isoform X1 [K16858]
* PGF (121493888): placenta growth factor isoform X1 [K16859]
* VEGFC (121489397): vascular endothelial growth factor C [K05449]
* VEGFD (121483299): vascular endothelial growth factor D [K05449]
* HGF (121471954): hepatocyte growth factor isoform X1 [K05460]
* ANGPT1 (121498809): angiopoietin-1 isoform X1 [K05465]
* ANGPT2 (121489212): angiopoietin-2 isoform X1 [K05466]
* ANGPT4 (121478289): angiopoietin-4 isoform X1 [K05467]
* EFNA5 (121489215): ephrin-A5 isoform X1 [K05462]
* EFNA3 (121485809): ephrin-A3 isoform X1 [K05462]
* EFNA2 (121494203): ephrin-A2 [K05462]
* EFNA1 (121495905): ephrin-A1 [K05462]
* EGFR (121471236): epidermal growth factor receptor [K04361; EC 2.7.10.1]
* FGFR1 (121489119): fibroblast growth factor receptor 1 isoform X1 [K04362; EC 2.7.10.1]
* FGFR2 (121484320): fibroblast growth factor receptor 2 isoform X1 [K05093; EC 2.7.10.1]
* FGFR3 (121489705): fibroblast growth factor receptor 3 isoform X1 [K05094; EC 2.7.10.1]
* FGFR4 (121488199): fibroblast growth factor receptor 4 [K05095; EC 2.7.10.1]
* NGFR (121473983): tumor necrosis factor receptor superfamily member 16 [K02583]
* INSR (121494318): insulin receptor isoform X1 [K04527; EC 2.7.10.1]
* IGF1R (121490029): insulin-like growth factor 1 receptor isoform X1 [K05087; EC 2.7.10.1]
* PDGFRA (121472891): platelet-derived growth factor receptor alpha isoform X1 [K04363; EC 2.7.10.1]
* PDGFRB (121486777): platelet-derived growth factor receptor beta isoform X1 [K05089; EC 2.7.10.1]
* CSF1R (121487635): macrophage colony-stimulating factor 1 receptor [K05090; EC 2.7.10.1]
* KIT (121473772): mast/stem cell growth factor receptor Kit isoform X1 [K05091; EC 2.7.10.1]
* FLT1 (121496478): vascular endothelial growth factor receptor 1 isoform X1 [K05096; EC 2.7.10.1]
* FLT4 (121494999): vascular endothelial growth factor receptor 3 [K05097; EC 2.7.10.1]
* KDR (121473247): vascular endothelial growth factor receptor 2 [K05098; EC 2.7.10.1]
* MET (121474658): hepatocyte growth factor receptor isoform X1 [K05099; EC 2.7.10.1]
* TEK (121494752): angiopoietin-1 receptor isoform X1 [K05121; EC 2.7.10.1]
* EPHA2 (121497510): ephrin type-A receptor 2 [K05103; EC 2.7.10.1]
* CRK (121473371): adapter molecule crk isoform X1 [K04438]
* CRKL (121475542): crk-like protein [K04438]
* RAPGEF1 (121473724): rap guanine nucleotide exchange factor 1 isoform X1 [K06277]
* BCAR1 (121499705): breast cancer anti-estrogen resistance protein 1 isoform X1 [K05726]
* CDH1 (121500345): cadherin-1 [K05689]
* 121500539: cadherin-1-like [K05689]
* CTNNB1 (121478755): catenin beta-1 [K02105]
* MAGI1 (121494692): membrane-associated guanylate kinase, WW and PDZ domain-containing protein 1 isoform X1 [K05631]
* MAGI2 (121472367): membrane-associated guanylate kinase, WW and PDZ domain-containing protein 2 isoform X1 [K05629]
* MAGI3 (121491402): membrane-associated guanylate kinase, WW and PDZ domain-containing protein 3 isoform X1 [K06112]
* RAPGEF2 (121481097): rap guanine nucleotide exchange factor 2 isoform X1 [K08018]
* RAPGEF6 (121494942): rap guanine nucleotide exchange factor 6 isoform X1 [K08020]
* LAT (121486346): linker for activation of T-cells family member 1 isoform X1 [K07362]
* FYB1 (121486496): FYN-binding protein 1 isoform X1 [K17698]
* LCP2 (121488106): lymphocyte cytosolic protein 2 [K07361]
* SKAP1 (121474202): src kinase-associated phosphoprotein 1 [K17699]
* PLCG1 (121477887): 1-phosphatidylinositol 4,5-bisphosphate phosphodiesterase gamma-1 isoform X1 [K01116; EC 3.1.4.11]
* PRKCA (121473288): protein kinase C alpha type isoform X1 [K02677; EC 2.7.11.13]
* PRKCB (121487652): protein kinase C beta type isoform X1 [K19662; EC 2.7.11.13]
* PRKCG (121480810): protein kinase C gamma type [K19663; EC 2.7.11.13]
* PRKD2 (121484930): serine/threonine-protein kinase D2 [K06070; EC 2.7.11.13]
* PRKD3 (121491585): serine/threonine-protein kinase D3 [K06070; EC 2.7.11.13]
* PRKD1 (121493390): serine/threonine-protein kinase D1 isoform X1 [K06070; EC 2.7.11.13]
* DRD2 (121500301): D(2) dopamine receptor [K04145]
* CNR1 (121492006): cannabinoid receptor 1 [K04277]
* GNAI1 (121471255): guanine nucleotide-binding protein G(i) subunit alpha-1 [K04630]
* GNAI3 (121487463): guanine nucleotide-binding protein G(i) subunit alpha-3 [K04630]
* GNAI2 (121495419): guanine nucleotide-binding protein G(i) subunit alpha-2 [K04630]
* GNAO1 (121496666): guanine nucleotide-binding protein G(o) subunit alpha isoform X1 [K04534]
* RAP1GAP (121497453): rap1 GTPase-activating protein 1 isoform X1 [K17700]
* SIPA1L1 (121493027): signal-induced proliferation-associated 1-like protein 1 isoform X1 [K17701]
* SIPA1 (121471267): signal-induced proliferation-associated protein 1 [K08013]
* SIPA1L2 (121487360): signal-induced proliferation-associated 1-like protein 2 isoform X1 [K17702]
* SIPA1L3 (121483891): signal-induced proliferation-associated 1-like protein 3 [K17703]
* ID1 (121478079): DNA-binding protein inhibitor ID-1 [K04680]
* THBS1 (121479866): thrombospondin-1 [K16857]
* RALGDS (121473707): ral guanine nucleotide dissociation stimulator isoform X1 [K08732]
* RALA (121471412): ras-related protein Ral-A [K07834]
* RALB (121482021): ras-related protein Ral-B [K07835]
* RAC1 (121486443): ras-related C3 botulinum toxin substrate 1 isoform X1 [K04392]
* 121479474: ras-related C3 botulinum toxin substrate 1-like [K04392]
* RAC2 (121490389): ras-related C3 botulinum toxin substrate 2 isoform X1 [K07860]
* RAC3 (121473005): ras-related C3 botulinum toxin substrate 3 isoform X1 [K07861]
* APBB1IP (121496473): amyloid beta A4 precursor protein-binding family B member 1-interacting protein [K17704]
* TLN2 (121482806): talin-2 isoform X1 [K06271]
* TLN1 (121494417): talin-1 isoform X1 [K06271]
* ITGA2B (121472806): integrin alpha-IIb isoform X1 [K06476]
* ITGB3 (121473834): integrin beta-3 isoform X1 [K06493]
* 121482531: profilin-1-like [K05759]
* PFN2 (121478980): profilin-2 isoform X1 [K05759]
* PFN3 (121487276): profilin-3 [K05759]
* PFN4 (121490553): profilin-4 [K05759]
* PFN1 (121500740): profilin-1 [K05759]
* VASP (121485663): vasodilator-stimulated phosphoprotein isoform X1 [K06274]
* ENAH (121489082): protein enabled homolog isoform X1 [K05746]
* EVL (121493383): ena/VASP-like protein isoform X1 [K23487]
* ACTG1 (121473578): actin, cytoplasmic 2 [K05692]
* 121483270: actin, cytoplasmic 1 [K05692]
* 121477556: actin, cytoplasmic 2-like [K05692]
* ACTB (121487542): actin, cytoplasmic 1 [K05692]
* ARAP3 (121497329): arf-GAP with Rho-GAP domain, ANK repeat and PH domain-containing protein 3 isoform X1 [K12490]
* RHOA (121494185): transforming protein RhoA [K04513]
* SRC (121478063): proto-oncogene tyrosine-protein kinase Src isoform X1 [K05704; EC 2.7.10.2]
* FARP2 (121498124): FERM, ARHGEF and pleckstrin domain-containing protein 2 isoform X1 [K06082]
* 121484133: cell division control protein 42 homolog [K04393]
* 121496975: cell division control protein 42 homolog [K04393]
* CDC42 (121497282): cell division control protein 42 homolog isoform X1 [K04393]
* VAV2 (121472914): guanine nucleotide exchange factor VAV2 isoform X1 [K05730]
* VAV3 (121486695): guanine nucleotide exchange factor VAV3 isoform X1 [K05730]
* VAV1 (121496301): proto-oncogene vav [K05730]
* TIAM1 (121479551): T-lymphoma invasion and metastasis-inducing protein 1 isoform X1 [K05731]
* PARD3 (121496593): partitioning defective 3 homolog isoform X1 [K04237]
* PARD6G (121481909): partitioning defective 6 homolog gamma [K06093]
* PARD6B (121478163): partitioning defective 6 homolog beta [K06093]
* PARD6A (121500588): partitioning defective 6 homolog alpha isoform X1 [K06093]
* PRKCZ (121499817): protein kinase C zeta type [K18952; EC 2.7.11.13]
* PRKCI (121477501): protein kinase C iota type [K06069; EC 2.7.11.13]
* AFDN (121485222): afadin isoform X1 [K05702]
* CTNND1 (121472107): catenin delta-1 isoform X1 [K05690]
* KRIT1 (121475154): krev interaction trapped protein 1 [K17705]
* RGS14 (121488205): regulator of G-protein signaling 14 [K17706]
* RASSF5 (121501601): ras association domain-containing protein 5 isoform X1 [K08015]
* ITGAL (121487568): integrin alpha-L [K05718]
* ITGAM (121488350): integrin alpha-M [K06461]
* ITGB2 (121479390): integrin beta-2 isoform X1 [K06464]
* ITGB1 (121497152): integrin beta-1 isoform X1 [K05719]
* BRAF (121489076): serine/threonine-protein kinase B-raf isoform X1 [K04365; EC 2.7.11.1]
* RAF1 (121494281): RAF proto-oncogene serine/threonine-protein kinase isoform X1 [K04366; EC 2.7.11.1]
* MAP2K1 (121484067): dual specificity mitogen-activated protein kinase kinase 1 isoform X1 [K04368; EC 2.7.12.2]
* MAP2K2 (121495470): dual specificity mitogen-activated protein kinase kinase 2 [K04369; EC 2.7.12.2]
* MAPK1 (121475510): mitogen-activated protein kinase 1 [K04371; EC 2.7.11.24]
* MAPK3 (121486545): mitogen-activated protein kinase 3 [K04371; EC 2.7.11.24]
* MAP2K3 (121499935): dual specificity mitogen-activated protein kinase kinase 3 [K04432; EC 2.7.12.2]
* MAP2K6 (121473314): dual specificity mitogen-activated protein kinase kinase 6 isoform X1 [K04433; EC 2.7.12.2]
* MAPK14 (121482054): mitogen-activated protein kinase 14 isoform X1 [K04441; EC 2.7.11.24]
* MAPK13 (121485950): mitogen-activated protein kinase 13 isoform X1 [K04441; EC 2.7.11.24]
* MAPK11 (121491672): mitogen-activated protein kinase 11 isoform X1 [K04441; EC 2.7.11.24]
* MAPK12 (121491673): mitogen-activated protein kinase 12 isoform X1 [K04441; EC 2.7.11.24]
* PIK3CA (121477352): phosphatidylinositol 4,5-bisphosphate 3-kinase catalytic subunit alpha isoform [K00922; EC 2.7.1.153]
* PIK3CB (121478805): phosphatidylinositol 4,5-bisphosphate 3-kinase catalytic subunit beta isoform [K00922; EC 2.7.1.153]
* PIK3CD (121499678): phosphatidylinositol 4,5-bisphosphate 3-kinase catalytic subunit delta isoform isoform X1 [K00922; EC 2.7.1.153]
* 121481416: phosphoinositide-3-kinase regulatory subunit alpha/beta/delta [K02649]
* PIK3R1 (121496480): phosphatidylinositol 3-kinase regulatory subunit alpha isoform X1 [K02649]
* PIK3R2 (121494738): phosphatidylinositol 3-kinase regulatory subunit beta [K02649]
* AKT3 (121488903): RAC-gamma serine/threonine-protein kinase isoform X1 [K04456; EC 2.7.11.1]
* AKT2 (121482033): RAC-beta serine/threonine-protein kinase [K04456; EC 2.7.11.1]
* 121482375: LOW QUALITY PROTEIN: RAC-gamma serine/threonine-protein kinase-like [K04456; EC 2.7.11.1]
* AKT1 (121493415): RAC-alpha serine/threonine-protein kinase [K04456; EC 2.7.11.1]
* PLCE1 (121481963): 1-phosphatidylinositol 4,5-bisphosphate phosphodiesterase epsilon-1 isoform X1 [K05860; EC 3.1.4.11]
* HRAS (121472124): GTPase HRas isoform X1 [K02833]
* KRAS (121479900): GTPase KRas isoform X1 [K07827]
* NRAS (121491321): GTPase NRas [K07828]
* RRAS (121485834): ras-related protein R-Ras [K07829]

## Compounds on the reference map, across all species
GDP; GTP; Calcium cation; Diacylglycerol; 3',5'-Cyclic AMP

## Related pathways
* MAPK signaling pathway; Ras signaling pathway; Calcium signaling pathway; PI3K-Akt signaling pathway; Focal adhesion; Adherens junction; T cell receptor signaling pathway; Regulation of actin cytoskeleton
